# One carbon pool by folate - Streptomyces avermitilis
KEGG pathway sma00670
Organism: Streptomyces avermitilis (Prokaryotes > Bacteria > Actinomycetota > Streptomyces)
Derived from the reference map by orthology, which does not show that the pathway is active here.
Class: Metabolism > Metabolism of cofactors and vitamins

Betaine biosynthesis, choline => betaine (module M00555, complete in this genome):
1) Choline => Betaine aldehyde. Choline + Oxygen <=> Betaine aldehyde + Hydrogen peroxide (R01022, EC 1.1.3.17). Catalysed by choline oxidase: SAVERM_6946.
2) Betaine aldehyde => Betaine. Betaine aldehyde + NAD+ + H2O <=> Betaine + NADH + 2 H+ (R02565, EC 1.2.1.8). Catalysed by betaine-aldehyde dehydrogenase: gbsA1 (SAVERM_1622), SAVERM_2592, SAVERM_2610, gbsA2 (SAVERM_3434), gbsA3 (SAVERM_6948), SAVERM_789. Alternatively: Betaine aldehyde + NADP+ + H2O <=> Betaine + NADPH + 2 H+ (R02566, EC 1.2.1.8). Catalysed by betaine-aldehyde dehydrogenase: gbsA1, SAVERM_2592, SAVERM_2610, gbsA2, gbsA3, SAVERM_789. Alternatively: Betaine aldehyde + Oxygen + H2O <=> Betaine + Hydrogen peroxide (R08211, EC 1.1.3.17). Catalysed by choline oxidase: SAVERM_6946.

Methionine degradation (module M00035, complete in this genome):
1) L-Methionine => S-Adenosyl-L-methionine. Orthophosphate + Diphosphate + S-Adenosyl-L-methionine <=> ATP + L-Methionine + H2O (R00177, EC 2.5.1.6). Catalysed by S-adenosylmethionine synthetase: metK (SAVERM_6874).
2) S-Adenosyl-L-methionine => S-Adenosyl-L-homocysteine. S-Adenosyl-L-methionine + DNA cytosine <=> S-Adenosyl-L-homocysteine + 5-Methylcytosine in DNA (R04858, EC 2.1.1.37). Catalysed by DNA (cytosine-5)-methyltransferase 1: savM2 (SAVERM_5536).
3) S-Adenosyl-L-homocysteine => L-Homocysteine. S-Adenosyl-L-homocysteine + H2O <=> Adenosine + L-Homocysteine (R00192, EC 3.13.2.1). Catalysed by adenosylhomocysteinase: sahH (SAVERM_5053).
4) L-Serine + L-Homocysteine => L-Cystathionine. L-Serine + L-Homocysteine <=> L-Cystathionine + H2O (R01290, EC 4.2.1.22). Catalysed by cystathionine beta-synthase: cysM1 (SAVERM_3510), SAVERM_5615.

C1-unit interconversion, prokaryotes (module M00140, partly present):
1) Tetrahydrofolate <=> 5,10-Methylenetetrahydrofolate. 5,10-Methylenetetrahydrofolate + Glycine + H2O <=> Tetrahydrofolate + L-Serine (R00945, EC 2.1.2.1). Catalysed by glycine hydroxymethyltransferase: glyA1 (SAVERM_2775), glyA2 (SAVERM_2908), glyA3 (SAVERM_3419).
2) 5,10-Methylenetetrahydrofolate <=> 5,10-Methenyltetrahydrofolate. 5,10-Methylenetetrahydrofolate + NADP+ <=> 5,10-Methenyltetrahydrofolate + NADPH (R01220, EC 1.5.1.5). Catalysed by methylenetetrahydrofolate dehydrogenase (NADP+) / methenyltetrahydrofolate cyclohydrolase: folD1 (SAVERM_3442), folD2 (SAVERM_543).
3) 5,10-Methenyltetrahydrofolate <=> 10-Formyltetrahydrofolate. 5,10-Methenyltetrahydrofolate + H2O <=> 10-Formyltetrahydrofolate + H+ (R01655, EC 3.5.4.9). Catalysed by methylenetetrahydrofolate dehydrogenase (NADP+) / methenyltetrahydrofolate cyclohydrolase: folD1, folD2.
4) 10-Formyltetrahydrofolate <=> Tetrahydrofolate. Reaction R00943. No gene is listed for this step.

Further reactions:
- L-Cystathionine => L-Cysteine. L-Cystathionine + H2O <=> L-Cysteine + Ammonia + 2-Oxobutanoate (R01001, EC 4.4.1.1). Catalysed by cystathionine gamma-lyase: cysA (SAVERM_4273).
- Tetrahydrofolate + N,N-Dimethylglycine => 5,10-Methylenetetrahydrofolate + Sarcosine. N,N-Dimethylglycine + Tetrahydrofolate + Oxygen <=> Sarcosine + 5,10-Methylenetetrahydrofolate + Hydrogen peroxide (R01564, EC 1.5.3.10). Catalysed by dimethylglycine oxidase: SAVERM_6951.
- 5-Methyltetrahydrofolate <=> Tetrahydrofolate. 5-Methyltetrahydrofolate + L-Homocysteine <=> Tetrahydrofolate + L-Methionine (R00946, EC 2.1.1.13). Catalysed by 5-methyltetrahydrofolate--homocysteine methyltransferase: metH (SAVERM_6667).
- Tetrahydrofolate <=> 5,10-Methylenetetrahydrofolate. [Protein]-S8-aminomethyldihydrolipoyllysine + Tetrahydrofolate <=> Dihydrolipoylprotein + 5,10-Methylenetetrahydrofolate + Ammonia (R04125, EC 2.1.2.10). Catalysed by glycine cleavage system T protein (aminomethyltransferase): gcvT (SAVERM_2773).
- 5,10-Methylenetetrahydrofolate <=> Tetrahydrofolate. 5,10-Methylenetetrahydrofolate + dUMP + NADPH + H+ <=> Tetrahydrofolate + dTMP + NADP+ (R06613, EC 2.1.1.148). Catalysed by thymidylate synthase (FAD): thyX (SAVERM_2517).
- 5,10-Methylenetetrahydrofolate => 5-Methyltetrahydrofolate. 5-Methyltetrahydrofolate + NAD+ <=> 5,10-Methylenetetrahydrofolate + NADH + H+ (R07168, EC 1.5.1.54). Catalysed by methylenetetrahydrofolate reductase (NADH): metF (SAVERM_6100).
- 5,10-Methenyltetrahydrofolate => Folinic acid. Folinic acid <=> 5,10-Methenyltetrahydrofolate + H2O (R02300, EC 2.1.2.10). Catalysed by glycine cleavage system T protein (aminomethyltransferase): gcvT.
- Folinic acid => 5,10-Methenyltetrahydrofolate. ATP + Folinic acid + H+ <=> ADP + Orthophosphate + 5,10-Methenyltetrahydrofolate (R02301, EC 6.3.3.2). Catalysed by 5-formyltetrahydrofolate cyclo-ligase: SAVERM_3674.
- 5,10-Methenyltetrahydrofolate => Tetrahydrofolate. 5'-Phosphoribosylglycinamide + 5,10-Methenyltetrahydrofolate + H2O <=> 5'-Phosphoribosyl-N-formylglycinamide + Tetrahydrofolate (R04326, EC 2.1.2.2). Catalysed by phosphoribosylglycinamide formyltransferase 1: purN (SAVERM_3445).
- 10-Formyltetrahydrofolate => Tetrahydrofolate. 10-Formyltetrahydrofolate + H2O <=> Formate + Tetrahydrofolate (R00944, EC 3.5.1.10). Catalysed by formyltetrahydrofolate deformylase: purU (SAVERM_3846).
- 10-Formyltetrahydrofolate <=> Tetrahydrofolate. 10-Formyltetrahydrofolate + 5'-Phosphoribosylglycinamide <=> Tetrahydrofolate + 5'-Phosphoribosyl-N-formylglycinamide (R04325, EC 2.1.2.2). Catalysed by phosphoribosylglycinamide formyltransferase 1: purN.
- 10-Formyltetrahydrofolate <=> Tetrahydrofolate. 10-Formyltetrahydrofolate + 1-(5'-Phosphoribosyl)-5-amino-4-imidazolecarboxamide <=> Tetrahydrofolate + 1-(5'-Phosphoribosyl)-5-formamido-4-imidazolecarboxamide (R04560, EC 2.1.2.3). Catalysed by phosphoribosylaminoimidazolecarboxamide formyltransferase / IMP cyclohydrolase: purH (SAVERM_3444).
- L-Homocysteine => L-Methionine. S-Methyl-L-methionine + L-Homocysteine <=> 2 L-Methionine (R11063, EC 2.1.1.10). Catalysed by homocysteine S-methyltransferase: mmuM (SAVERM_2111).

Other genes on the map:
- lpdA2 (SAVERM_2154): putative dihydrolipoamide dehydrogenase [K00382; EC 1.8.1.4]
- gcvH (SAVERM_2774): putative glycine cleavage system protein H [K02437]
- lpdA1 (SAVERM_6024): putative dihydrolipoamide dehydrogenase [K00382; EC 1.8.1.4]
- gcvP (SAVERM_6987): putative glycine dehydrogenase [K00281; EC 1.4.4.2]

Compounds on the reference map, across all species:
ATP; S-Adenosyl-L-methionine; S-Adenosyl-L-homocysteine; Glycine; L-Serine; L-Methionine; L-Cysteine; Tetrahydrofolate; Choline; 5,10-Methylenetetrahydrofolate; L-Homocysteine; Adenosine; Sarcosine; 10-Formyltetrahydrofolate; dTMP; dUMP; Dihydrofolate; 5-Methyltetrahydrofolate; 5,10-Methenyltetrahydrofolate; Folate; Betaine aldehyde; 5-Formiminotetrahydrofolate; Betaine; N,N-Dimethylglycine; L-Cystathionine; Folinic acid

Modules complete in this genome:
- Methionine degradation (M00035)
- Cysteine biosynthesis, homocysteine + serine => cysteine (M00338)
- Betaine biosynthesis, choline => betaine (M00555)
- Glycine cleavage system (M00621)

Related pathways:
- Glycine, serine and threonine metabolism; Cysteine and methionine metabolism; Folate biosynthesis
